Leukotriene B4 biosynthesis in Lipotes vexillifer

Class: Lipid metabolism. Proteins placed by automatic annotation (unreviewed entries).

Member: leukotriene-A4 hydrolase (EC 3.3.2.6). Genes: LTA4H (A0A340WWJ1)
  leukotriene A4 + H2O = leukotriene B4 [RHEA:22324]
